# Arginine and proline metabolism - Aeromonas sp. 2692-1
KEGG pathway aej00330
Organism: Aeromonas sp. 2692-1 (Prokaryotes > Bacteria > other Gammaproteobacteria > Aeromonas)
The steps and any description are KEGG's general ones. This genome's genes are matched to them by orthology.
Class: Metabolism > Amino acid metabolism

[Proline biosynthesis, glutamate => proline (module M00015, complete in this genome)]
1. L-Glutamate => L-Glutamyl 5-phosphate. ATP + L-Glutamate <=> ADP + L-Glutamyl 5-phosphate (R00239, EC 2.7.2.11). Catalysed by glutamate 5-kinase: proB (E5E97_23060).
2. L-Glutamyl 5-phosphate => L-Glutamate 5-semialdehyde. L-Glutamate 5-semialdehyde + Orthophosphate + NADP+ <=> L-Glutamyl 5-phosphate + NADPH + H+ (R03313, EC 1.2.1.41). Catalysed by glutamate-5-semialdehyde dehydrogenase: E5E97_23055.
3. L-Glutamate 5-semialdehyde <=> (S)-1-Pyrroline-5-carboxylate. L-Glutamate 5-semialdehyde <=> (S)-1-Pyrroline-5-carboxylate + H2O (R03314). Non-enzymatic.
4. (S)-1-Pyrroline-5-carboxylate <=> L-Proline. L-Proline + NADP+ <=> (S)-1-Pyrroline-5-carboxylate + NADPH + H+ (R01251, EC 1.5.1.2). Catalysed by pyrroline-5-carboxylate reductase: E5E97_00745.

[Proline degradation, proline => glutamate (module M00970, complete in this genome)]
1. L-Proline => (S)-1-Pyrroline-5-carboxylate. L-Proline + Quinone <=> (S)-1-Pyrroline-5-carboxylate + Hydroquinone (R01253, EC 1.5.5.2). Catalysed by RHH-type transcriptional regulator, proline utilization regulon repressor / proline dehydrogenase / delta 1-pyrroline-5-carboxylate dehydrogenase: putA (E5E97_08450).
2. (S)-1-Pyrroline-5-carboxylate <=> L-Glutamate 5-semialdehyde. L-Glutamate 5-semialdehyde <=> (S)-1-Pyrroline-5-carboxylate + H2O (R03314). Non-enzymatic.
3. L-Glutamate 5-semialdehyde => L-Glutamate. L-Glutamate 5-semialdehyde + NADP+ + H2O <=> L-Glutamate + NADPH + H+ (R13148, EC 1.2.1.88). Catalysed by RHH-type transcriptional regulator, proline utilization regulon repressor / proline dehydrogenase / delta 1-pyrroline-5-carboxylate dehydrogenase: putA.

[Arginine succinyltransferase pathway, arginine => glutamate (module M00879, partly present)]
1. L-Arginine => N2-Succinyl-L-arginine. Succinyl-CoA + L-Arginine <=> CoA + N2-Succinyl-L-arginine (R00832, EC 2.3.1.109). Catalysed by arginine N-succinyltransferase: astA (E5E97_21835).
2. N2-Succinyl-L-arginine => N2-Succinyl-L-ornithine. N2-Succinyl-L-arginine + 2 H2O <=> N2-Succinyl-L-ornithine + CO2 + 2 Ammonia (R04189, EC 3.5.3.23). Catalysed by succinylarginine dihydrolase: astB (E5E97_21145).
3. N2-Succinyl-L-ornithine => N-Succinyl-L-glutamate 5-semialdehyde. Reaction R04217. No gene is listed for this step.
4. N-Succinyl-L-glutamate 5-semialdehyde => N-Succinyl-L-glutamate. N-Succinyl-L-glutamate 5-semialdehyde + NAD+ + H2O <=> N-Succinyl-L-glutamate + NADH + H+ (R05049, EC 1.2.1.71). Catalysed by succinylglutamic semialdehyde dehydrogenase: astD (E5E97_21830).
5. N-Succinyl-L-glutamate => L-Glutamate. N-Succinyl-L-glutamate + H2O <=> L-Glutamate + Succinate (R00411, EC 3.5.1.96). Catalysed by succinylglutamate desuccinylase: astE (E5E97_19710).

[Polyamine biosynthesis, arginine => agmatine => putrescine => spermidine (module M00133, partly present)]
1. L-Arginine => Agmatine. L-Arginine <=> Agmatine + CO2 (R00566, EC 4.1.1.19). Catalysed by arginine decarboxylase: speA (E5E97_13175).
2. Agmatine => Putrescine. Reaction R01157. No gene is listed for this step.
3. New starting compound: S-Adenosyl-L-methionine => S-Adenosylmethioninamine. Reaction R00178. No gene is listed for this step.
4. S-Adenosylmethioninamine + Putrescine => Spermidine. S-Adenosylmethioninamine + Putrescine <=> 5'-Methylthioadenosine + Spermidine (R01920, EC 2.5.1.16). Catalysed by spermidine synthase: E5E97_05630.

[Further reactions]
gamma-L-Glutamylputrescine => gamma-Glutamyl-gamma-aminobutyraldehyde. gamma-L-Glutamylputrescine + H2O + Oxygen <=> gamma-Glutamyl-gamma-aminobutyraldehyde + Ammonia + Hydrogen peroxide (R07415, EC 1.4.3.-). Catalysed by gamma-glutamylputrescine oxidase: E5E97_08485, E5E97_20580.
(S)-1-Pyrroline-5-carboxylate <=> L-Proline. L-Proline + NAD+ <=> (S)-1-Pyrroline-5-carboxylate + NADH + H+ (R01248, EC 1.5.1.2). Catalysed by pyrroline-5-carboxylate reductase: E5E97_00745.
L-Ornithine => Putrescine. L-Ornithine <=> Putrescine + CO2 (R00670, EC 4.1.1.17). Catalysed by ornithine decarboxylase: E5E97_10970.
4-Guanidinobutanamide => 4-Guanidinobutanoate. 4-Guanidinobutanamide + H2O <=> 4-Guanidinobutanoate + Ammonia (R03180, EC 3.5.1.4). Catalysed by amidase: E5E97_08240.
4-Guanidinobutanal => 4-Guanidinobutanoate. 4-Guanidinobutanal + NAD+ + H2O <=> 4-Guanidinobutanoate + NADH + H+ (R03177, EC 1.2.1.54). Catalysed by 4-guanidinobutyraldehyde dehydrogenase / NAD-dependent aldehyde dehydrogenase: E5E97_05430.
Agmatine => N-Carbamoylputrescine. Agmatine + H2O <=> N-Carbamoylputrescine + Ammonia (R01416, EC 3.5.3.12). Catalysed by agmatine deiminase: E5E97_02770, aguA (E5E97_08235).
4-Aminobutyraldehyde => 4-Aminobutanoate. 4-Aminobutyraldehyde + NAD+ + H2O <=> 4-Aminobutanoate + NADH + H+ (R02549, EC 1.2.1.19, 1.2.1.-). Catalysed by aminobutyraldehyde dehydrogenase: E5E97_01825; 4-guanidinobutyraldehyde dehydrogenase / NAD-dependent aldehyde dehydrogenase: E5E97_05430.
Putrescine => N-Acetylputrescine. Acetyl-CoA + Putrescine <=> CoA + N-Acetylputrescine (R01154, EC 2.3.1.57). Catalysed by diamine N-acetyltransferase: speG (E5E97_18920).
Putrescine => 4-Aminobutyraldehyde. Putrescine + Pyruvate <=> 4-Aminobutyraldehyde + L-Alanine (R08714, EC 2.6.1.113). Catalysed by putrescine---pyruvate transaminase: E5E97_03465.
Spermidine => 4-Aminobutyraldehyde. Spermidine + Oxygen + H2O <=> 1,3-Diaminopropane + 4-Aminobutyraldehyde + Hydrogen peroxide (R01914, EC 1.5.99.6). Catalysed by spermidine dehydrogenase: E5E97_20305.
Spermidine => 4-Aminobutyraldehyde. Spermidine + Acceptor + H2O <=> 1,3-Diaminopropane + 4-Aminobutyraldehyde + Reduced acceptor (R01915, EC 1.5.99.6). Catalysed by spermidine dehydrogenase: E5E97_20305.
Creatinine => N-Methylhydantoin. Creatinine + H2O <=> N-Methylhydantoin + Ammonia (R02922, EC 3.5.4.21). Catalysed by cytosine/creatinine deaminase: E5E97_04570.
L-Glutamate 5-semialdehyde => L-Glutamate. L-Glutamate 5-semialdehyde + NAD+ + H2O <=> L-Glutamate + NADH + H+ (R00245, EC 1.2.1.88). Catalysed by RHH-type transcriptional regulator, proline utilization regulon repressor / proline dehydrogenase / delta 1-pyrroline-5-carboxylate dehydrogenase: putA.
(S)-1-Pyrroline-5-carboxylate => L-Glutamate. (S)-1-Pyrroline-5-carboxylate + NAD+ + 2 H2O <=> L-Glutamate + NADH + H+ (R00707, EC 1.2.1.88). Catalysed by RHH-type transcriptional regulator, proline utilization regulon repressor / proline dehydrogenase / delta 1-pyrroline-5-carboxylate dehydrogenase: putA.
L-1-Pyrroline-3-hydroxy-5-carboxylate => Hydroxyproline. Hydroxyproline + NAD+ <=> L-1-Pyrroline-3-hydroxy-5-carboxylate + NADH + H+ (R03291, EC 1.5.1.2). Catalysed by pyrroline-5-carboxylate reductase: E5E97_00745.
L-1-Pyrroline-3-hydroxy-5-carboxylate => Hydroxyproline. Hydroxyproline + NADP+ <=> L-1-Pyrroline-3-hydroxy-5-carboxylate + NADPH + H+ (R03293, EC 1.5.1.2). Catalysed by pyrroline-5-carboxylate reductase: E5E97_00745.
L-4-Hydroxyglutamate semialdehyde => L-erythro-4-Hydroxyglutamate. L-erythro-4-Hydroxyglutamate + NADH + H+ <=> L-4-Hydroxyglutamate semialdehyde + NAD+ + H2O (R05051, EC 1.2.1.88). Catalysed by RHH-type transcriptional regulator, proline utilization regulon repressor / proline dehydrogenase / delta 1-pyrroline-5-carboxylate dehydrogenase: putA.
L-erythro-4-Hydroxyglutamate => (4R)-4-Hydroxy-2-oxoglutarate. L-erythro-4-Hydroxyglutamate + 2-Oxoglutarate <=> (4R)-4-Hydroxy-2-oxoglutarate + L-Glutamate (R05052, EC 2.6.1.1). Catalysed by aspartate aminotransferase: E5E97_19280.
L-1-Pyrroline-3-hydroxy-5-carboxylate => L-erythro-4-Hydroxyglutamate. L-1-Pyrroline-3-hydroxy-5-carboxylate + NAD+ + 2 H2O <=> L-erythro-4-Hydroxyglutamate + NADH + H+ (R04444, EC 1.2.1.88). Catalysed by RHH-type transcriptional regulator, proline utilization regulon repressor / proline dehydrogenase / delta 1-pyrroline-5-carboxylate dehydrogenase: putA.
L-1-Pyrroline-3-hydroxy-5-carboxylate => L-erythro-4-Hydroxyglutamate. L-1-Pyrroline-3-hydroxy-5-carboxylate + NADP+ + 2 H2O <=> L-erythro-4-Hydroxyglutamate + NADPH + H+ (R04445, EC 1.2.1.88). Catalysed by RHH-type transcriptional regulator, proline utilization regulon repressor / proline dehydrogenase / delta 1-pyrroline-5-carboxylate dehydrogenase: putA.

[Modules complete in this genome]
Proline biosynthesis, glutamate => proline (M00015)
Proline degradation, proline => glutamate (M00970)
